Transport, Outer Membrane Porin in Fulvivirga imtechensis AK7
Subsystem of EMBL GEMs Fulvivirga imtechensis AK7, a genome-scale metabolic model of Fulvivirga imtechensis AK7. It holds 55 reactions and 5 genes.
The model file names no subsystems; reactions are grouped by the subsystem or pathway that their identifiers have in BiGG, VMH, KEGG or MetaCyc, so a group may be only a fragment of its pathway.

1. Acetate transport via diffusion (extracellular to periplasm)
   Acetate [extracellular space] <-> Acetate [periplasm]
   Genes: WP_009582686.1 or WP_009583709.1

2. L-asparagine transport via diffusion (extracellular to periplasm)
   L-Asparagine [extracellular space] <-> L-Asparagine [periplasm]

3. Arsenite transport via diffusion (extracellular to periplasm)
   Arsenite [extracellular space] <-> Arsenite [periplasm]

4. L-aspartate transport via diffusion (extracellular to periplasm)
   L-Aspartate [extracellular space] <-> L-Aspartate [periplasm]

5. Butyrate transport via diffusion (extracellular to periplasm)
   Butyrate (n-C4:0) [extracellular space] <-> Butyrate (n-C4:0) [periplasm]
   Genes: WP_009582686.1 or WP_009583709.1

6. Calcium (Ca+2) transport via diffusion (extracellular to periplasm), EC 3.6.3.8
   Calcium [extracellular space] <-> Calcium [periplasm]
   Genes: WP_009582686.1 or WP_009583709.1

7. Cadmium (Cd+2) transport via diffusion (extracellular to periplasm)
   Cadmium [extracellular space] <-> Cadmium [periplasm]
   Genes: WP_009582686.1 or WP_009583709.1

8. L-Cysteinylglycine transport via diffusion (extracellular to periplasm)
   Cys-Gly [extracellular space] <-> Cys-Gly [periplasm]

9. Chloride (Cl-1) transport via diffusion (extracellular to periplasm)
   Chloride [extracellular space] <-> Chloride [periplasm]
   Genes: WP_009582686.1 or WP_009583709.1

10. CO2 transport via diffusion (extracellular to periplasm)
   CO2 [extracellular space] <-> CO2 [periplasm]
   Genes: WP_009582686.1 or WP_009583709.1

11. Cobalt (Co+2) transport via diffusion (extracellular to periplasm)
   Co2+ [extracellular space] <-> Co2+ [periplasm]
   Genes: WP_009582686.1 or WP_009583709.1

12. Copper (Cu+2) transport via diffusion (extracellular to periplasm)
   Cu2+ [extracellular space] <-> Cu2+ [periplasm]
   Genes: WP_009582686.1 or WP_009583709.1

13. L-cysteine transport via diffusion (extracellular to periplasm)
   L-Cysteine [extracellular space] <-> L-Cysteine [periplasm]

14. D-Alanine transport via diffusion (extracellular to periplasm)
   D-Alanine [extracellular space] <-> D-Alanine [periplasm]

15. D-arabinose transport via diffusion (extracellular to periplasm)
   D Arabinose [extracellular space] <-> D Arabinose [periplasm]
   Genes: WP_009577557.1

16. Decanoate transport via diffusion (extracellular to periplasm)
   Decanoate (n-C10:0) [extracellular space] <-> Decanoate (n-C10:0) [periplasm]

17. Ethanol transport via diffusion (extracellular to periplasm)
   Ethanol [extracellular space] <-> Ethanol [periplasm]
   Genes: WP_009582686.1 or WP_009583709.1

18. Iron (II) transport via diffusion (extracellular to periplasm)
   Fe2+ [extracellular space] <-> Fe2+ [periplasm]
   Genes: WP_009582686.1 or WP_009583709.1

19. Iron (III) transport via diffusion (extracellular to periplasm)
   Fe3+ [extracellular space] <-> Fe3+ [periplasm]
   Genes: WP_009582686.1 or WP_009583709.1

20. Formate transport via diffusion (extracellular to periplasm)
   Formate [extracellular space] <-> Formate [periplasm]
   Genes: WP_009582686.1 or WP_009583709.1

21. Glycero-3-phosphoethanolamine transport via diffusion (extracellular to periplasm)
   Sn-Glycero-3-phosphoethanolamine [extracellular space] <-> Sn-Glycero-3-phosphoethanolamine [periplasm]

22. D-galactose transport via diffusion (extracellular to periplasm)
   D-Galactose [extracellular space] <-> D-Galactose [periplasm]

23. D-glucuronat transport via diffusion (extracellular to periplasm)
   D-Glucuronate [extracellular space] <-> D-Glucuronate [periplasm]
   Genes: WP_009582686.1 or WP_009583709.1

24. L-glutamine transport via diffusion (extracellular to periplasm)
   L-Glutamine [extracellular space] <-> L-Glutamine [periplasm]

25. L-glutamate transport via diffusion (extracellular to periplasm)
   L-Glutamate [extracellular space] <-> L-Glutamate [periplasm]

26. Glycerol transport via diffusion (extracellular to periplasm)
   Glycerol [extracellular space] <-> Glycerol [periplasm]
   Genes: WP_009582686.1 or WP_009583709.1

27. Glutathione transport via diffusion (extracellular to periplasm)
   Reduced glutathione [extracellular space] <-> Reduced glutathione [periplasm]

28. H2O transport via diffusion (extracellular to periplasm)
   H2O [extracellular space] <-> H2O [periplasm]
   Genes: WP_009577786.1 or WP_009582686.1 or WP_009582869.1 or WP_009583709.1 (can also be spontaneous)

29. Hydrogen transport via diffusion (extracellular to periplasm)
   H2 [extracellular space] <-> H2 [periplasm]
   Genes: WP_009582686.1 or WP_009583709.1

30. Proton transport via diffusion (extracellular to periplasm)
   H+ [extracellular space] <-> H+ [periplasm]
   Genes: WP_009582686.1 or WP_009583709.1

31. Hexanoate transport via diffusion (extracellular to periplasm)
   Hexanoate (n-C6:0) [extracellular space] <-> Hexanoate (n-C6:0) [periplasm]

32. Hypoxanthine transport via diffusion (extracellular to periplasm)
   Hypoxanthine [extracellular space] <-> Hypoxanthine [periplasm]
   Genes: WP_009582686.1 or WP_009583709.1

33. Inositol transport via diffusion (extracellular to periplasm)
   Myo-Inositol [extracellular space] <-> Myo-Inositol [periplasm]

34. Potassium transport via diffusion (extracellular to periplasm)
   Potassium [extracellular space] <-> Potassium [periplasm]
   Genes: WP_009582686.1 or WP_009583709.1

35. Lactose transport via diffusion (extracellular to periplasm)
   Lactose [extracellular space] <-> Lactose [periplasm]

36. L-leucine transport via diffusion (extracellular to periplasm)
   L-Leucine [extracellular space] <-> L-Leucine [periplasm]
   Genes: WP_009582686.1 or WP_009583709.1

37. L-lysine transport via diffusion (extracellular to periplasm)
   L-Lysine [extracellular space] <-> L-Lysine [periplasm]
   Genes: WP_009582686.1 or WP_009583709.1

38. Methanol transport via diffusion (extracellular to periplasm)
   Methanol [extracellular space] <-> Methanol [periplasm]
   Genes: WP_009582686.1 or WP_009583709.1

39. Magnesium (Mg+2) transport via diffusion (extracellular to periplasm)
   Magnesium [extracellular space] <-> Magnesium [periplasm]
   Genes: WP_009582686.1 or WP_009583709.1

40. Nitrious oxide transport via diffusion (extracellular to periplasm)
   Nitrous oxide [extracellular space] <-> Nitrous oxide [periplasm]

41. Sodium transport via diffusion (extracellular to periplasm)
   Sodium [extracellular space] <-> Sodium [periplasm]
   Genes: WP_009582686.1 or WP_009583709.1

42. Ammonia transport via diffusion (extracellular to periplasm)
   Ammonium [extracellular space] <-> Ammonium [periplasm]
   Genes: WP_009582686.1 or WP_009583709.1 (can also be spontaneous)

43. Nickel transport via diffusion (extracellular to periplasm)
   Nickel [extracellular space] <-> Nickel [periplasm]
   Genes: WP_009582686.1 or WP_009583709.1

44. Nitrite transport via diffusion (extracellular to periplasm)
   Nitrite [extracellular space] <-> Nitrite [periplasm]
   Genes: WP_009582686.1 or WP_009583709.1

45. Nitrate transport via diffusion (extracellular to periplasm)
   Nitrate [extracellular space] <-> Nitrate [periplasm]
   Genes: WP_009582686.1 or WP_009583709.1

46. Nitric oxide transport via diffusion (extracellular to periplasm)
   Nitric oxide [extracellular space] <-> Nitric oxide [periplasm]

47. Octanoate transport via diffusion (extracellular to periplasm)
   Octanoate (n-C8:0) [extracellular space] <-> Octanoate (n-C8:0) [periplasm]

48. Phosphate transport via diffusion (extracellular to periplasm)
   Phosphate [extracellular space] <-> Phosphate [periplasm]
   Genes: WP_009582686.1 or WP_009583709.1

49. Propionate transport via diffusion
   Propionate (n-C3:0) [extracellular space] <-> Propionate (n-C3:0) [periplasm]
   Genes: WP_009582686.1 or WP_009583709.1

50. Putrescine transport via diffusion (extracellular to periplasm)
   Putrescine [extracellular space] <-> Putrescine [periplasm]

51. Pyruvate transport via diffusion (extracellular to periplasm)
   Pyruvate [extracellular space] <-> Pyruvate [periplasm]
   Genes: WP_009582686.1 or WP_009583709.1

52. Sulfate transport via diffusion (extracellular to periplasm)
   Sulfate [extracellular space] <-> Sulfate [periplasm]
   Genes: WP_009582686.1 or WP_009583709.1

53. Trehalose transport via diffusion (extracellular to periplasm)
   Trehalose [extracellular space] <-> Trehalose [periplasm]

54. D-xylose transport via diffusion (extracellular to periplasm)
   D-Xylose [extracellular space] <-> D-Xylose [periplasm]

55. Zinc (Zn+2) transport via diffusion (extracellular to periplasm)
   Zinc [extracellular space] <-> Zinc [periplasm]
   Genes: WP_009582686.1 or WP_009583709.1